UMP biosynthesis via salvage pathway in Epilithonimonas hungarica

Class: Pyrimidine metabolism. Proteins placed by automatic annotation (unreviewed entries).

Sub-pathway: UMP from uridine
Step 1 of 1: uridine/cytidine kinase (EC 2.7.1.48). Genes: SAMN05421825_2710 (A0A1G7RLZ0)
  uridine + ATP = UMP + ADP + H(+) [RHEA:16825]
  cytidine + ATP = CMP + ADP + H(+) [RHEA:24674]
